Regulon: LOC103859615 targets (part 1 of 2)
Species: Brassica rapa
Database: PlantRegMap

Genes with the motif in their promoter (3157):
LOC103870533, LOC103830261, LOC103839068, LOC103840066, LOC103829453, LOC103837540, LOC103852628, LOC103847174, LOC103847376, LOC103868987, LOC103838069, LOC103844015, LOC103836163, LOC103866896, LOC103866207, LOC103864563, LOC103853829, LOC103858392, LOC103856080, LOC103845623, LOC103868098, LOC103842730, LOC103833428, LOC103864851, LOC103871069,
LOC103859800, LOC103855255, LOC103855502, LOC103836448, LOC103837974, LOC103833616, LOC103829196, LOC103874909, LOC103830505, LOC103846300, LOC103848634, LOC103850000, LOC103865658, LOC103838328, LOC103830980, LOC103873870, LOC103870481, LOC103846208, LOC103863495, LOC103866309, LOC103861619, LOC103839644, LOC103848907, LOC103846463, LOC103862325,
LOC103843332, LOC103839604, LOC103848523, LOC103871695, LOC103872393, LOC103856545, LOC103855684, LOC103865085, LOC103862420, LOC103833656, LOC103848096, LOC103874523, LOC103860635, LOC103844196, LOC103837831, LOC103832481, LOC103875289, LOC103841361, LOC103856264, LOC103841829, LOC103854159, LOC103861634, LOC103851934, LOC103838144, LOC103840274,
LOC103836703, LOC103831803, LOC103866175, LOC103831682, LOC103860359, LOC103858597, LOC103844828, LOC103866460, LOC103838253, LOC103871642, LOC103847273, TRNAS-CGA, LOC103851610, LOC103874364, LOC103828434, LOC103870658, LOC103844756, LOC103833216, LOC103829903, LOC103849454, LOC103837310, LOC103839105, LOC103848094, LOC103850519, LOC103843384,
LOC103835112, LOC103852278, LOC103837542, LOC103871897, LOC103837369, LOC103864134, LOC103874327, LOC103833168, LOC103846516, LOC103872591, LOC103833726, LOC103829527, LOC103865340, LOC103850610, LOC103848486, LOC103845888, LOC103859812, LOC103871138, LOC103870819, LOC103865481, LOC103859834, LOC103845226, LOC103859765, LOC103853303, LOC103846261,
LOC103862790, LOC103866027, LOC103859143, LOC103870240, LOC103848880, LOC103870345, LOC103855195, LOC103864187, LOC103831868, LOC103842952, LOC103829618, LOC103835474, LOC103846873, LOC103872567, LOC103847264, LOC103847690, LOC103842811, LOC103843051, LOC103871247, LOC103865520, LOC103850769, LOC103848589, LOC103830986, LOC103870366, LOC103855518,
LOC103843422, LOC103875210, LOC103867561, LOC103844080, LOC103854771, LOC103851631, LOC103834876, LOC103833360, LOC103865051, LOC103831920, TRNAK-UUU, LOC103843955, LOC103841764, LOC103871024, LOC103841155, LOC103831683, LOC103835917, LOC103843671, LOC103832205, LOC103830271, LOC103836893, LOC103842112, LOC103864110, LOC103845335, LOC103869103,
LOC103855882, LOC103841550, LOC103855425, LOC103862030, LOC103847508, LOC103846403, LOC103869514, LOC103859262, LOC103860822, LOC103855215, LOC103860589, LOC103834135, LOC103870305, LOC103840737, LOC103845071, LOC103864679, LOC103833703, LOC103846996, LOC103851318, LOC103840607, LOC103852153, LOC103840799, LOC103837550, LOC103832959, LOC103835465,
LOC103843497, LOC103830370, LOC103864421, LOC103841541, LOC103866814, LOC103837721, LOC103856461, LOC103860558, LOC103842177, LOC103846060, LOC103830987, LOC103828051, LOC103863738, LOC103848033, LOC103842631, LOC103855847, LOC103844558, LOC103842317, LOC103828914, LOC103831810, LOC103869796, LOC103842460, LOC103839671, LOC103869991, LOC103832866,
LOC103831720, LOC103837669, LOC103864035, LOC103845415, LOC103853790, LOC103875380, LOC103837735, LOC103840913, LOC103868950, LOC103874799, LOC103850533, LOC103859895, LOC103828814, LOC103827526, LOC103847414, LOC103870252, LOC103840688, LOC103857489, LOC103853469, LOC103855327, LOC103836282, LOC103871480, LOC103855458, LOC103873560, LOC103841699,
LOC103855880, LOC103860480, LOC103862295, LOC103837399, LOC103866760, LOC103838676, LOC103862412, LOC103843560, LOC103837277, LOC103857745, LOC103859759, LOC103836321, LOC103867324, LOC103851455, LOC103849912, LOC103834208, LOC103850361, LOC103834207, LOC103859308, LOC103848455, LOC103843588, LOC103868618, LOC103873976, LOC103839464, LOC103836638,
LOC103831950, LOC103846076, LOC103872886, LOC103854350, LOC103864129, LOC103868951, LOC103866480, LOC103873112, LOC103872745, LOC103844152, LOC103839903, LOC103862481, LOC103828610, LOC103841157, LOC103874540, LOC103847087, LOC103847073, LOC103852235, LOC103841666, LOC103866501, LOC103869559, TRNAM-CAU, LOC103864842, LOC103828113, LOC103846022,
LOC103872970, LOC103857243, LOC103857265, LOC103840676, LOC103833405, LOC103866694, LOC103839677, TRNAA-CGC, LOC103832366, LOC103848617, LOC103845247, LOC103866362, LOC103834331, LOC103848748, LOC103844699, LOC103827803, LOC103851412, LOC103834960, LOC103847205, LOC103866118, LOC103849634, LOC103843633, LOC103846289, LOC103835208, LOC103869018,
LOC103851434, LOC103837691, LOC103844373, LOC103859052, LOC103875164, LOC103841665, LOC103851228, LOC103836089, LOC103837971, LOC103869122, LOC103854582, LOC103873845, LOC103853946, LOC103842151, TRNAL-UAG, LOC103833663, LOC103853226, LOC103852725, LOC103842040, LOC103850873, LOC103856694, LOC103841222, LOC103832092, LOC103828421, LOC103873215,
LOC103856377, LOC103848014, LOC103840431, LOC103850396, LOC103829876, LOC103834752, LOC103835311, LOC103859417, TRNAS-AGA, LOC103838294, LOC103829941, LOC103873515, LOC103836375, LOC103843649, LOC103249160, LOC103831756, LOC103867519, LOC103867792, LOC103870802, LOC103836565, LOC103827954, LOC103859855, LOC103854460, LOC103832347, LOC103835204,
LOC103840620, LOC103838210, LOC103847236, LOC103852424, LOC103842178, LOC103868558, LOC103839815, LOC103857686, TRNAR-ACG, LOC103867968, LOC103870308, LOC103868500, LOC103833358, LOC103857886, LOC103846234, LOC103855714, LOC103845095, LOC103874871, LOC103835676, LOC103847055, LOC103847487, LOC103834476, LOC103870986, TRNAL-CAG, LOC103852165,
LOC103829825, LOC103855713, LOC103864750, LOC103841935, LOC103834778, LOC103841647, LOC103866496, LOC103868663, LOC103873881, LOC103834528, LOC103863734, LOC103866131, LOC103866366, LOC103873568, LOC103857128, LOC103832427, LOC103860065, LOC103840453, LOC103836707, LOC103844287, LOC103854137, LOC103848635, LOC103841150, LOC103866272, LOC103872221,
LOC103861764, LOC103829194, LOC103855111, LOC103837413, LOC103838608, LOC103830049, LOC103873639, LOC103838335, LOC103846367, LOC103857487, LOC103837477, LOC103854186, LOC103851540, LOC103854967, LOC103837345, LOC103856361, LOC103854005, LOC103852552, LOC103838223, LOC103858415, TRNAG-GCC, LOC103848234, LOC103855765, LOC103867155, LOC103838684,
LOC103859959, LOC103873833, LOC103864853, LOC103838908, LOC103840163, LOC103859409, LOC103859302, LOC103866981, LOC103842244, LOC103857179, LOC103836086, LOC103840142, LOC103852176, LOC103870294, LOC103845099, LOC103832171, LOC103858887, LOC103846389, LOC103855818, LOC103863369, LOC103858108, LOC103871122, LOC103871620, LOC103867589, LOC103837776,
LOC103872665, LOC103866795, LOC103838005, LOC103873205, LOC103839367, LOC103847524, LOC103835588, LOC103850584, LOC103829705, LOC103863485, LOC103852584, LOC103838155, LOC103828383, LOC103849653, TRNAD-GUC, LOC103866853, LOC103844064, LOC103871542, LOC103846872, LOC103846822, LOC103833164, LOC103846641, LOC103834982, LOC103864389, LOC103845706,
LOC103845897, LOC103857198, LOC103847020, LOC103869214, LOC103863124, LOC103863681, LOC103848993, LOC103854464, LOC103855801, LOC103858120, LOC103845144, LOC103842792, LOC103867755, LOC103868382, LOC103860878, LOC103849809, LOC103839722, LOC103862617, LOC103829577, LOC103869664, LOC103857201, LOC103851179, LOC103842584, LOC103837485, LOC103847583,
LOC103844063, LOC103855308, LOC103859819, LOC103847595, LOC103866785, LOC103832018, LOC103831484, LOC103849775, LOC103866964, TRNAF-GAA, LOC103828391, LOC103835267, LOC103846943, LOC103870083, LOC103859096, LOC103873368, LOC103864596, LOC103846984, LOC103862498, LOC103844890, LOC103828437, LOC103841933, LOC103871373, LOC103866241, LOC103874566,
LOC103861136, LOC103841104, LOC103834650, LOC103850911, LOC103844851, LOC103873476, LOC103834209, LOC103828507, LOC103867559, LOC103854936, LOC103855115, LOC103874516, LOC103853195, LOC103875395, LOC103873803, LOC103833244, LOC103840096, LOC103859205, LOC103837976, LOC103859887, LOC103866772, LOC103842315, LOC103832556, LOC103867877, LOC103866360,
LOC103858470, LOC103828346, LOC103860660, LOC103859609, LOC103830654, LOC103845524, LOC103853299, LOC103865282, LOC103867765, LOC103870662, LOC103838295, LOC103861510, LOC103856312, LOC103830397, LOC103859307, LOC103866672, LOC103867308, LOC103840190, LOC103830834, LOC103841656, LOC103836025, LOC103859028, LOC103858926, LOC103872207, LOC103860481,
LOC103855099, LOC103859288, LOC103837142, LOC103855153, LOC103845250, LOC103869362, TRNAA-AGC, LOC103857404, LOC103863096, LOC103871885, LOC103869541, LOC103850798, LOC103843692, LOC103836455, LOC103866697, LOC103846859, LOC103867391, LOC103865677, LOC103832530, LOC103836440, LOC103859294, LOC103869612, LOC103856902, LOC103843350, LOC103872950,
LOC103864265, LOC103830762, LOC103830635, LOC103837509, LOC103838652, LOC103837122, LOC103842281, LOC103866559, LOC103846034, LOC103848195, LOC103850308, LOC103860170, LOC103830372, LOC103864465, LOC103829022, LOC103872539, LOC103837602, LOC103874539, LOC103843464, LOC103850804, LOC103850436, LOC103855399, LOC103874316, LOC103869718, LOC103845546,
LOC103846400, LOC103848837, LOC103833543, LOC103857606, LOC103836897, LOC103865681, LOC103848511, LOC103872226, LOC103873393, LOC103847515, LOC103846520, LOC103862682, LOC103845805, LOC103855429, LOC103840509, LOC103868431, LOC103832712, LOC103840782, LOC103840670, LOC103871823, LOC103861521, LOC103873002, LOC103859603, LOC103851332, LOC103834183,
LOC103842458, LOC103854354, LOC103842486, LOC103843771, LOC103837950, LOC103868060, LOC103849952, LOC103861863, LOC103862267, LOC103859770, LOC103832998, LOC103861737, LOC103847360, LOC103860557, LOC103859418, LOC103873580, LOC103836853, LOC103842378, LOC103845333, LOC103830982, LOC103863374, LOC103833896, LOC103846309, LOC103867114, LOC103869480,
LOC103837996, LOC103837076, LOC103865165, LOC103829976, LOC103875353, LOC103850354, LOC103872306, LOC103835800, LOC103833190, LOC103867435, LOC103837638, LOC103855542, LOC103849000, LOC103831881, LOC103866117, LOC103860907, LOC103848204, LOC103847578, LOC103838896, LOC103861417, LOC103860073, LOC103871455, LOC103850318, LOC103835209, LOC103832145,
LOC103854554, LOC103857739, TRNAW-CCA, LOC103861735, LOC103853864, LOC103873188, LOC103855214, LOC103839055, LOC103841376, LOC103851427, LOC103844138, LOC103871124, LOC103868078, LOC103835855, LOC103849596, LOC103831784, LOC103828653, LOC103857998, LOC103831113, LOC103857389, LOC103860662, LOC103871135, LOC103838240, LOC103869882, LOC103845700,
LOC103831453, LOC103832189, LOC103834545, LOC103853276, LOC103867518, LOC103851953, LOC103855715, LOC103838256, LOC103856425, LOC103851432, LOC103841233, LOC103873979, LOC103861172, LOC103841515, LOC103835301, LOC103833413, LOC103860386, LOC103834585, LOC103829149, LOC103827664, LOC103829701, LOC103865019, LOC103868925, LOC103829636, LOC103832557,
LOC103837503, LOC103858540, LOC103874337, LOC103837742, LOC103874134, LOC103835303, LOC103830210, LOC103831544, LOC103874907, LOC103850285, LOC103862879, LOC103839174, LOC103855973, LOC103827600, LOC103830492, LOC103848447, LOC103834407, LOC103868390, LOC103870637, LOC103859616, LOC103850620, LOC103844101, LOC103834884, LOC103833388, LOC103866961,
LOC103875031, LOC103839514, LOC103854407, LOC103842559, LOC103841661, LOC103828105, LOC103848074, LOC103834277, LOC103849253, LOC103871228, LOC103868775, LOC103845249, LOC103870001, LOC103859388, LOC103875084, LOC103873616, LOC103845930, LOC103869532, LOC103840181, LOC103863545, LOC103840971, TRNAV-AAC, LOC103839992, LOC103842046, LOC103865413,
LOC103870734, LOC103834664, LOC103833528, LOC103857607, LOC103834441, LOC103863613, LOC103828547, LOC103874470, LOC103830365, LOC103874166, LOC103875251, LOC103855964, LOC103827626, LOC103867700, LOC103854344, LOC103851414, LOC103827938, LOC103874027, LOC103839075, LOC103864873, LOC103863384, LOC103853831, LOC103869034, LOC103848884, LOC103842503,
LOC103874301, LOC103846856, LOC103866700, LOC103839669, LOC103829810, LOC103855570, LOC103833834, LOC103870375, LOC103850779, LOC103873416, LOC103862385, LOC103831537, LOC103845713, LOC103830044, LOC103842374, LOC103873540, LOC103836353, LOC103853903, LOC103868279, LOC103844320, LOC103845193, LOC103873364, LOC103830344, LOC103852060, LOC103873049,
LOC103867396, LOC103827991, LOC103864796, LOC103851458, LOC103843180, LOC103839176, LOC103844595, LOC103854470, LOC103862368, LOC103853865, LOC103858643, LOC103841019, LOC103851287, LOC103838039, LOC103868377, LOC103874375, LOC103850272, LOC103842298, LOC103874579, LOC103871682, LOC103834966, LOC103856750, LOC103834112, LOC103861542, LOC103853859,
LOC103831313, LOC103841360, LOC103836512, LOC103873471, LOC103872171, LOC103851038, LOC103838416, LOC103843434, LOC103870443, LOC103846295, LOC103860174, LOC103835476, LOC103828169, LOC103847541, LOC103848167, LOC103843242, LOC103849829, LOC103858515, LOC103874806, LOC103872735, LOC103847317, LOC103850180, LOC103854427, TRNAE-CUC, LOC103857611,
TRNAI-AAU, LOC103846498, LOC103873754, LOC103847168, LOC103871963, LOC103863997, LOC103844010, LOC103833677, LOC103847139, LOC103859322, LOC103863082, LOC103833088, LOC103859570, LOC103835868, LOC103835288, LOC103859748, LOC103869531, LOC103853700, LOC103845221, LOC103861426, LOC103868521, LOC103848245, LOC103870274, LOC103866383, LOC103846729,
LOC103855059, LOC103828093, LOC103870633, LOC103837007, LOC103842935, LOC103840347, LOC103848142, LOC103850962, LOC103854942, LOC103874085, LOC103837612, LOC103866620, LOC103864783, LOC103830856, LOC103874449, LOC103842851, LOC103853464, LOC103831049, LOC103843672, LOC103858995, LOC103838577, LOC103830284, LOC103867407, LOC103850429, LOC103843186,
LOC103868135, LOC103835252, LOC103865828, LOC103862749, LOC103842175, LOC103866353, LOC103838263, LOC103852845, LOC103850293, LOC103859358, LOC103868852, LOC103857182, LOC103870293, LOC103848416, LOC103839476, LOC103850185, LOC103867008, LOC103845707, LOC103864545, LOC103872679, LOC103834038, LOC103868969, LOC103837738, LOC103859404, LOC103873938,
LOC103848574, LOC103863427, LOC103850857, LOC103847225, LOC103857134, LOC103845804, LOC103830759, LOC103828831, LOC103870624, LOC103866875, LOC103868071, LOC103855517, LOC103868110, LOC103830295, LOC103862892, LOC103829152, LOC103833566, LOC103853229, LOC103858863, LOC103846256, LOC103840900, LOC103851194, LOC103837717, LOC103840641, LOC103840537,
LOC103830097, LOC103843720, LOC103842224, LOC103830233, LOC103841367, LOC103849863, LOC103839325, LOC103835242, LOC103859439, LOC103849830, LOC103846293, LOC103838812, LOC103842741, LOC103855405, LOC103870661, LOC103868639, LOC103830825, LOC103833764, LOC103832876, LOC103851314, LOC103869740, LOC103835739, LOC103866446, LOC103829469, LOC103844233,
LOC103872053, LOC103835346, LOC103866301, LOC103831911, LOC103855275, LOC103832375, LOC103839366, LOC103872047, LOC103848406, LOC103861747, LOC103863145, LOC103831441, LOC103843280, LOC103850356, LOC103857079, LOC103843891, LOC103865589, LOC103858048, LOC103835408, LOC103857651, LOC103836508, LOC103835167, LOC103849767, LOC103870253, LOC103833905,
LOC103870528, LOC103832713, LOC103864086, LOC103835566, LOC103846587, LOC103873710, LOC103873863, LOC103829334, LOC103871434, LOC103869918, LOC103837052, LOC103837929, LOC103855867, LOC103839161, LOC103849243, LOC103830273, LOC103848777, LOC103845100, LOC103867812, LOC103862969, LOC103830065, LOC103860182, LOC103847201, LOC103843548, LOC103867038,
LOC103873058, LOC103833400, LOC103851867, LOC103841734, LOC103847576, LOC103873727, LOC103870778, LOC103860826, LOC103848278, LOC103846909, LOC103839661, LOC103834426, LOC103869975, LOC103831863, LOC103842954, LOC103865604, LOC103849206, LOC103865027, LOC103849642, LOC103845242, LOC103874893, LOC103858052, LOC103842696, LOC103874510, LOC103835472,
LOC103845047, LOC103839565, LOC103833110, LOC103870666, LOC103844177, LOC103851121, LOC103868869, LOC103865377, LOC103846584, LOC103855656, LOC103867746, LOC103831993, LOC103831098, LOC103838116, LOC103868372, LOC103832043, LOC103873814, LOC103872636, LOC103843061, LOC103854511, LOC103839813, LOC103839884, LOC103872721, LOC103837601, LOC103831409,
LOC103853027, LOC103872635, LOC103847586, LOC103833699, LOC103870130, LOC103858407, LOC103833414, LOC103870088, LOC103855877, LOC103841927, LOC103868198, LOC103871628, LOC103848680, LOC103862769, LOC103829456, LOC103832368, LOC103840154, LOC103859293, LOC103874343, LOC103869265, LOC103850676, LOC103873747, LOC103866237, LOC103864106, LOC103854694,
LOC103866607, LOC103835673, LOC103854243, LOC103848947, LOC103855899, LOC103841672, LOC103872518, LOC103831925, LOC103851431, LOC103840067, LOC103833325, LOC103828696, LOC103845944, LOC103842358, LOC103866967, LOC103830343, LOC103873463, LOC103862927, LOC103857915, LOC103864484, LOC103862768, LOC103875287, LOC103867039, LOC103829091, LOC103847204,
LOC103829828, LOC103833167, LOC103872080, LOC103855380, LOC103868359, LOC103832566, LOC103844721, LOC103867091, LOC103873248, LOC103868360, LOC103840210, LOC103842499, LOC103863874, LOC103874303, LOC103836898, LOC103865774, LOC103856098, LOC103869884, LOC103834128, LOC103844178, LOC103871111, LOC103859118, LOC103855752, LOC103839040, LOC103852968,
LOC103844725, LOC103859044, LOC103855911, LOC103841366, LOC103867839, LOC103869449, LOC103849498, LOC103868152, LOC103867175, LOC103836227, LOC103861234, LOC103874533, LOC103856588, LOC103873972, LOC103846334, LOC103829389, LOC103860777, LOC103845166, LOC103844323, LOC103862302, LOC103853737, LOC103855514, LOC103847123, LOC103843691, LOC103859761,
LOC103849071, LOC103872584, LOC103829297, LOC103851798, LOC103862830, LOC103866200, LOC103854106, LOC103830543, LOC103842865, LOC103852523, LOC103829085, LOC103867715, LOC103871454, LOC103856135, LOC103833973, LOC103848271, LOC103862774, LOC103859413, LOC103842160, LOC103836977, LOC103835352, LOC103858142, LOC103848955, LOC103846815, LOC103838958,
LOC103834111, LOC103851765, LOC103856511, LOC103839265, LOC103850862, LOC103828555, LOC103834044, LOC103859102, LOC103833667, LOC103844921, LOC103850981, LOC103837434, LOC103847215, LOC103874426, LOC103842343, LOC103849710, LOC103847962, LOC103829425, LOC103864288, LOC103843172, LOC103832768, LOC103870929, LOC103847119, LOC103856576, LOC103848582,
LOC103856343, LOC103835484, LOC103859213, LOC103830351, LOC103842207, LOC103872846, LOC103846098, LOC103832457, LOC103836506, LOC103834396, LOC103865183, LOC103848386, LOC103855651, LOC103830872, LOC103869566, LOC103848638, LOC103827627, LOC103836590, LOC103866990, LOC103857499, LOC103864672, LOC103829012, LOC103860084, LOC103834101, LOC103853367,
LOC103873171, LOC103854160, LOC103848180, LOC103835147, LOC103854317, LOC103847914, LOC103848686, LOC103845271, LOC103875394, LOC103851725, LOC103832949, LOC103834675, LOC103831979, LOC103873700, LOC103847552, LOC103863315, LOC103861118, LOC103829989, LOC103871139, LOC103865311, LOC103863289, LOC103859067, LOC103840391, LOC103854473, LOC103839511,
LOC103853457, LOC103830329, LOC103839947, LOC103833984, LOC103831282, LOC103851721, LOC103834142, LOC103869648, LOC103842550, LOC103869240, LOC103870973, LOC103829842, LOC103864351, LOC103864743, LOC103837606, LOC103827745, LOC103844370, LOC103865927, LOC103870264, LOC103854496, LOC103866406, LOC103850545, LOC103870895, LOC103842254, LOC103842879,
LOC103832060, LOC103844845, LOC103853345, LOC103836740, LOC103828137, LOC103833858, LOC103839928, LOC103863507, LOC103864558, LOC103870140, LOC103850780, LOC103841694, LOC103858799, LOC103872656, LOC103870348, LOC103853371, LOC103862717, LOC103870976, LOC103842098, LOC103837088, LOC103862140, LOC103851799, LOC103857554, LOC103833187, LOC103868793,
LOC103862019, LOC103860234, LOC103830447, LOC103855811, LOC103849057, LOC103828407, LOC103833521, LOC103866907, LOC103873111, LOC103835525, LOC103855860, LOC103868865, LOC103859328, LOC103868307, LOC103851636, LOC103857342, LOC103868607, LOC103864859, LOC103832354, LOC103837662, LOC103868691, LOC103854795, LOC103862963, LOC103846141, LOC103875290,
LOC103847942, LOC103863920, LOC103831442, LOC103864431, LOC103834865, LOC103842090, LOC103848166, LOC103838763, LOC103871146, LOC103858900, LOC103837904, LOC103847252, LOC103859682, LOC103859132, LOC103837321, LOC103865320, LOC103863434, LOC103837187, LOC103831867, LOC103874137, LOC103855375, LOC103872538, LOC103864160, TRNAT-AGU, LOC103844103,
LOC103843765, LOC103866365, LOC103870087, LOC103871921, LOC103860106, LOC103846690, LOC103854213, LOC103872658, LOC103845003, LOC103868409, LOC103857146, LOC103832516, LOC103249150, LOC103850721, LOC103835853, LOC103865723, LOC103870915, LOC103841283, LOC103867627, LOC103845276, LOC103869181, LOC103864699, LOC103854914, LOC103834589, LOC103840211,
LOC103851742, LOC103843958, LOC103874255, LOC103836190, LOC103873951, LOC103870365, LOC103853266, LOC103853871, LOC103869595, LOC103860950, LOC103834212, LOC103841409, LOC103872921, LOC103830622, LOC103839108, LOC103831043, LOC103839188, LOC103867130, LOC103833891, LOC103827810, LOC103843674, LOC103835680, LOC103853789, LOC103832827, LOC103843098,
LOC103864119, LOC103841053, LOC103844070, LOC103842896, LOC103857938, LOC103843638, LOC103834253, LOC103832066, LOC103842777, LOC103851018, LOC103830322, LOC103872715, LOC103863405, LOC103839501, LOC103850961, LOC103828805, LOC103847462, LOC103865652, LOC103871000, LOC103860458, LOC103873861, LOC103872895, LOC103861040, LOC103869093, LOC103844551,
LOC103863796, LOC103856736, LOC103858979, LOC103843027, LOC103858307, LOC103832342, LOC103830064, LOC103873350, LOC103828657, LOC103835203, LOC103847250, LOC103865682, LOC103847086, LOC103846099, LOC103852377, LOC103866238, LOC103862888, LOC103829086, LOC103843518, TRNAL-AAG, LOC103832521, LOC103871700, LOC103869815, LOC103833331, LOC103855562,
LOC103849859, LOC103863398, LOC103830564, LOC103850966, LOC103847598, LOC103853068, LOC103843177, LOC103855936, LOC103850158, LOC103855785, LOC103828930, LOC103833194, LOC103868550, LOC103827735, LOC103875454, LOC103832441, LOC103870457, LOC103841986, LOC103871222, LOC103847452, LOC103847043, LOC103864256, LOC103854862, LOC103850836, LOC103846176,
LOC103872473, LOC103834214, LOC103842707, LOC103870511, LOC103832101, LOC103840424, LOC103842872, LOC103845449, LOC103835201, LOC103845474, LOC103872909, LOC103849467, LOC103853754, LOC103836934, LOC103842514, LOC103841232, LOC103864688, LOC103857754, LOC103845185, LOC103851385, LOC103872338, LOC103866208, LOC103841026, LOC103857402, LOC103859787
